Organism: Saccharothrix ecbatanensis. Proteins placed by automatic annotation (unreviewed entries).

Sub-pathway: pyridoxal 5'-phosphate from pyridoxine 5'-phosphate
Step 1 of 1: pyridoxal 5'-phosphate synthase (EC 1.4.3.5). Genes: pdxH (F4560_007155, A0A7W9M4R0)
  pyridoxine 5'-phosphate + O2 = pyridoxal 5'-phosphate + H2O2 [RHEA:15149]
  pyridoxamine 5'-phosphate + O2 + H2O = pyridoxal 5'-phosphate + H2O2 + NH4(+) [RHEA:15817]

Pathway: pyridoxal 5'-phosphate salvage (cofactor metabolism) in Saccharothrix ecbatanensis.
